L-serine biosynthesis in Formosa agariphila KMM 3901

Class: Amino-acid biosynthesis. Proteins placed by automatic annotation (unreviewed entries).

Sub-pathway: L-serine from 3-phospho-D-glycerate
Step 2 of 3: phosphoserine transaminase (EC 2.6.1.52). Genes: serC (BN863_14440, T2KL41)
  O-phospho-L-serine + 2-oxoglutarate = 3-phosphooxypyruvate + L-glutamate [RHEA:14329]
  4-(phosphooxy)-L-threonine + 2-oxoglutarate = (R)-3-hydroxy-2-oxo-4-phosphooxybutanoate + L-glutamate [RHEA:16573]
Step 3 of 3: phosphoserine phosphatase (EC 3.1.3.3). Genes: BN863_16970 (T2KN44)
  O-phospho-L-serine + H2O = L-serine + phosphate [RHEA:21208]
  O-phospho-D-serine + H2O = D-serine + phosphate [RHEA:24873]
